Organism: Peptostreptococcus CBA3647, genome GCF_027125355.1 (Clostridia); 34 of 67 orthologous groups of one pathway present.

- DusA, tRNA-dihydrouridine synthase (COG0042; EC 1.3.1.91): O0R46_RS00690 (WP_269311700.1, 319 aa)
  (1) 5,6-dihydrouridine(20) in tRNA + NADP(+) = uridine(20) in tRNA + NADPH + H(+). (2) 5,6-dihydrouridine(20) in tRNA + NAD(+) = uridine(20) in tRNA + NADH + H(+)
- MiaA, tRNA A37 N6-isopentenylltransferase MiaA (COG0324; EC 2.5.1.75): O0R46_RS04985 (WP_269312492.1, 308 aa)
  adenosine(37) in tRNA + dimethylallyl diphosphate = N(6)-dimethylallyladenosine(37) in tRNA + diphosphate
- MiaB, tRNA A37 methylthiotransferase MiaB (COG0621; EC 2.8.4.3): O0R46_RS04175 (WP_269312328.1, 438 aa), O0R46_RS04730 (WP_269312440.1, 482 aa), O0R46_RS06140 (WP_269310848.1, 432 aa)
  N(6)-dimethylallyladenosine(37) in tRNA + (sulfur carrier)-SH + AH2 + 2 S-adenosyl-L-methionine = 2-methylsulfanyl-N(6)-dimethylallyladenosine(37) in tRNA + (sulfur carrier)-H + 5'-deoxyadenosine + L-methionine + A + S-adenosyl-L-homocysteine + 2 H(+)
- TsaB, tRNA A37 threonylcarbamoyladenosine modification protein TsaB (COG1214): O0R46_RS08680 (WP_269311362.1, 235 aa)
- TsaC, tRNA A37 threonylcarbamoyladenosine synthetase subunit TsaC/SUA5/YrdC (COG0009; EC 2.7.7.87): O0R46_RS01050 (WP_269311756.1, 346 aa)
  L-threonine + hydrogencarbonate + ATP = L-threonylcarbamoyladenylate + diphosphate + H2O
- TsaD, tRNA A37 threonylcarbamoyltransferase TsaD (COG0533; EC 2.3.1.234): O0R46_RS08670 (WP_269312555.1, 341 aa)
  L-threonylcarbamoyladenylate + adenosine(37) in tRNA = N(6)-L-threonylcarbamoyladenosine(37) in tRNA + AMP + H(+)
- TsaE, tRNA A37 threonylcarbamoyladenosine biosynthesis protein TsaE (COG0802): O0R46_RS08685 (WP_269311363.1, 158 aa)
- TcdA, tRNA A37 threonylcarbamoyladenosine dehydratase (COG1179): O0R46_RS00075 (WP_269311623.1, 216 aa), O0R46_RS06235 (WP_269310867.1, 237 aa)
- TrmB, tRNA G46 N7-methylase TrmB (COG0220; EC 2.1.1.33): O0R46_RS05025 (WP_269312500.1, 268 aa)
  guanosine(46) in tRNA + S-adenosyl-L-methionine = N(7)-methylguanosine(46) in tRNA + S-adenosyl-L-homocysteine
- TrmD, tRNA G37 N-methylase TrmD (COG0336; EC 2.1.1.228): O0R46_RS05875 (WP_269310796.1, 236 aa)
  guanosine(37) in tRNA + S-adenosyl-L-methionine = N(1)-methylguanosine(37) in tRNA + S-adenosyl-L-homocysteine + H(+)
- MnmA, tRNA U34 2-thiouridine synthase MnmA/TrmU, contains the PP-loop ATPase domain (COG0482; EC 2.8.1.13): O0R46_RS05415 (WP_269310707.1, 351 aa)
  S-sulfanyl-L-cysteinyl-[protein] + uridine(34) in tRNA + AH2 + ATP = 2-thiouridine(34) in tRNA + L-cysteinyl-[protein] + A + AMP + diphosphate + H(+)
- MnmE, tRNA U34 5-carboxymethylaminomethyl modifying GTPase MnmE/TrmE (COG0486): O0R46_RS10015 (WP_269311599.1, 459 aa)
- MnmG, tRNA U34 5-carboxymethylaminomethyl modifying enzyme MnmG/GidA (COG0445): O0R46_RS10010 (WP_269311598.1, 631 aa)
- PcnB, tRNA nucleotidyltransferase/poly(A) polymerase (COG0617; EC 2.7.7.72): O0R46_RS06195 (WP_269310859.1, 474 aa)
  a tRNA precursor + 2 CTP + ATP = a tRNA with a 3' CCA end + 3 diphosphate
- QueA, S-adenosylmethionine:tRNA-ribosyltransferase-isomerase (queuine synthetase) (COG0809; EC 2.4.99.17): O0R46_RS03355 (WP_269312165.1, 341 aa)
  7-aminomethyl-7-carbaguanosine(34) in tRNA + S-adenosyl-L-methionine = epoxyqueuosine(34) in tRNA + adenine + L-methionine + 2 H(+)
- QueE, 7-carboxy-7-deazaguanine synthase NrdG/QueE (COG0602; EC:4.3.99.3): O0R46_RS05010 (WP_269312497.1, 169 aa)
  6-carboxy-5,6,7,8-tetrahydropterin + H(+) = 7-carboxy-7-carbaguanine + NH4(+)
- SpoU, tRNA G18 (ribose-2'-O)-methylase SpoU (COG0566; EC 2.1.1.34): O0R46_RS03395 (WP_269312528.1, 263 aa), O0R46_RS09830 (WP_269311563.1, 242 aa)
  guanosine(18) in tRNA + S-adenosyl-L-methionine = 2'-O-methylguanosine(18) in tRNA + S-adenosyl-L-homocysteine + H(+)
- TadA, tRNA(Arg) A34 adenosine deaminase TadA (COG0590; EC 3.5.4.33): O0R46_RS00095 (WP_269311626.1, 152 aa)
  adenosine(34) in tRNA + H2O + H(+) = inosine(34) in tRNA + NH4(+)
- RluF, tRNA(Tyr)-35 pseudouridylate synthase RluF (COG1187): O0R46_RS04465 (WP_269312387.1, 238 aa), O0R46_RS07165 (WP_269311050.1, 242 aa)
- Tgt, Queuine/archaeosine tRNA-ribosyltransferase (COG0343; EC 2.4.2.29): O0R46_RS03360 (WP_269312166.1, 373 aa)
  7-aminomethyl-7-carbaguanine + guanosine(34) in tRNA = 7-aminomethyl-7-carbaguanosine(34) in tRNA + guanine
- TilS, tRNA(Ile)-lysidine synthase TilS/MesJ or tRNA-C32 2-thiocytidine synthase TtcA (COG0037; EC 6.3.4.19;EC 2.8.1.-): O0R46_RS00670 (WP_269311696.1, 463 aa), O0R46_RS05325 (WP_269310689.1, 295 aa)
  cytidine(34) in tRNA(Ile2) + L-lysine + ATP = lysidine(34) in tRNA(Ile2) + AMP + diphosphate + H(+)
- TmcAL, tRNA(Met) C34-N4-acetylcytidine synthase TmcAL (COG1323; EC 6.3.4.-): O0R46_RS06280 (WP_269310875.1, 439 aa)
- Trm4, tRNA-C34 or C48 C5-methylase Trm4/Trm9 (COG0144; EC:2.1.1.229;EC 2.1.1.-): O0R46_RS01590 (WP_269311861.1, 463 aa), O0R46_RS06365 (WP_269310892.1, 446 aa)
  5-(carboxymethyl)uridine(34) in tRNA + S-adenosyl-L-methionine = 5-(2-methoxy-2-oxoethyl)uridine(34) in tRNA + S-adenosyl-L-homocysteine
- TrmA, tRNA/tmRNA/rRNA uracil-C5-methylase, TrmA/RlmC/RlmD family (COG2265; EC 2.1.1.35;EC 2.1.1.189;EC 2.1.1.190): O0R46_RS02590 (WP_269312033.1, 544 aa), O0R46_RS07160 (WP_269311049.1, 454 aa)
  uridine(54) in tRNA + S-adenosyl-L-methionine = 5-methyluridine(54) in tRNA + S-adenosyl-L-homocysteine + H(+); uridine(747) in 23S rRNA + S-adenosyl-L-methionine = 5-methyluridine(747) in 23S rRNA + S-adenosyl-L-homocysteine + H(+); uridine(1939) in 23S rRNA + S-adenosyl-L-methionine = 5-methyluridine(1939) in 23S rRNA + S-adenosyl-L-homocysteine + H(+)
- Dcm, tRNA-C38 C5-methylase DNMT2/TRDMT1 (COG0270; EC 2.1.1.204): O0R46_RS05645 (WP_269310749.1, 524 aa), O0R46_RS05760 (WP_269310772.1, 484 aa)
  cytidine(38) in tRNA + S-adenosyl-L-methionine = 5-methylcytidine(38) in tRNA + S-adenosyl-L-homocysteine + H(+)
- CmoB, tRNA-U34 carboxymethyltransferase CmoB (COG0500; EC 2.5.1.-): O0R46_RS07260 (WP_269311071.1, 394 aa)
- TapT, tRNA-U47 aminocarboxypropyltransferase TapT (COG1187; EC:2.5.1.25): O0R46_RS04465 (WP_269312387.1, 238 aa), O0R46_RS07165 (WP_269311050.1, 242 aa)
  a uridine in tRNA + S-adenosyl-L-methionine = a 3-[(3S)-3-amino-3-carboxypropyl]uridine in tRNA + S-methyl-5'-thioadenosine + H(+)
- TrmK, tRNA-A22 N1-methylase (COG2384; EC 2.1.1.217): O0R46_RS05130 (WP_269310652.1, 238 aa)
  adenosine(22) in tRNA + S-adenosyl-L-methionine = N(1)-methyladenosine(22) in tRNA + S-adenosyl-L-homocysteine + H(+)
- TrmL, tRNA(Leu) C34 or U34 (ribose-2'-O)-methylase TrmL, contains SPOUT domain (COG0219; EC 2.1.1.207): O0R46_RS01605 (WP_269311864.1, 156 aa)
  (1) cytidine(34) in tRNA + S-adenosyl-L-methionine = 2'-O-methylcytidine(34) in tRNA + S-adenosyl-L-homocysteine + H(+). (2) 5-carboxymethylaminomethyluridine(34) in tRNA(Leu) + S-adenosyl-L-methionine = 5-carboxymethylaminomethyl-2'-O-methyluridine(34) in tRNA(Leu) + S-adenosyl-L-homocysteine + H(+)
- TrmN6, tRNA1(Val) A37 N6-methylase TrmN6 (COG4123; EC 2.1.1.223): O0R46_RS00820 (WP_269312512.1, 249 aa)
  adenosine(37) in tRNA1(Val) + S-adenosyl-L-methionine = N(6)-methyladenosine(37) in tRNA1(Val) + S-adenosyl-L-homocysteine + H(+)
- TrmR, tRNA 5-hydroxyU34 O-methylase TrmR/YrrM (COG4122; EC 2.1.1.-): O0R46_RS04065 (WP_269312307.1, 214 aa)
- Trm14, tRNA-G6 N2-methylase Trm14 (COG0116; EC 2.1.1.256): O0R46_RS04595 (WP_269312414.1, 383 aa)
  guanosine(6) in tRNA + S-adenosyl-L-methionine = N(2)-methylguanosine(6) in tRNA + S-adenosyl-L-homocysteine + H(+)
- TruA, tRNA-U38,U39,U40 pseudouridine synthase TruA (COG0101; EC 5.4.99.12): O0R46_RS09380 (WP_269312560.1, 243 aa)
  uridine(38/39/40) in tRNA = pseudouridine(38/39/40) in tRNA
- TruB, tRNA-U55 pseudouridine synthase TruB (COG0130; EC 5.4.99.25): O0R46_RS04140 (WP_269312322.1, 302 aa)
  uridine(55) in tRNA = pseudouridine(55) in tRNA
Not found in this genome: MiaE (COG4445), Bud32 (COG3642), Pcc1 (COG2892), Trm11 (COG1041), MnmC (COG4121), QueC (COG0603), QueD (COG0720), QueFC (COG0780), QueG (COG1600), CCA1 (COG1746), Cgi121 (COG1617), Gcd14 (COG2519), Pus10 (COG1258), SEN2 (COG1676), SelU (COG2603), Tan1 (COG1818), Thg1 (COG4021), TiaS (COG1571), TmcA (COG1444), Trl1 (COG5324), Trm5 (COG2520), Trm7 (COG0293), TrmFO (COG1206), TrmJ (COG0565), CmoM (COG2227), TrmO (COG1720), TrmY (COG1901), Trm1 (COG1867), Trm10 (COG2419), TruD (COG0585), Tyw1 (COG0731), Tyw3 (COG1590),  (COG2117)

Pathway or system: tRNA modification.
